Pentose phosphate pathway in Roseateles depolymerans KCTC 42856

Genome GCF_001483865.1 (Betaproteobacteria); 5 of 8 orthologous groups present.

- Zwf, Glucose-6-phosphate dehydrogenase (COG0364; EC 1.1.1.49): RD2015_RS04915 (WP_058933947.1, 481 aa)
  D-glucose 6-phosphate + NADP(+) = 6-phospho-D-glucono-1,5-lactone + NADPH + H(+)
- Rpe, Ribulose-5-phosphate 3-epimerase (COG0036; EC 5.1.3.1): RD2015_RS02495 (WP_058933559.1, 228 aa)
  D-ribulose 5-phosphate = D-xylulose 5-phosphate
- RpiA, Ribose 5-phosphate isomerase A (COG0120; EC 5.3.1.6): RD2015_RS09655 (WP_198164933.1, 219 aa)
  aldehydo-D-ribose 5-phosphate = D-ribulose 5-phosphate
- TktA, Transketolase (COG0021; EC 2.2.1.1): RD2015_RS22625 (WP_058936828.1, 686 aa)
  D-sedoheptulose 7-phosphate + D-glyceraldehyde 3-phosphate = aldehydo-D-ribose 5-phosphate + D-xylulose 5-phosphate
- TalB, Transaldolase (COG0176; EC 2.2.1.2): RD2015_RS04920 (WP_058933948.1, 316 aa)
  D-sedoheptulose 7-phosphate + D-glyceraldehyde 3-phosphate = D-erythrose 4-phosphate + beta-D-fructose 6-phosphate
Not found in this genome: Pgl (COG0363), Gnd (COG0362), RpiB (COG0698)
